Organism: Tripterygium wilfordii
Source: MapMan bin assignment (PLAZA 5.0)

Genes assigned to this bin (2):
- TWI15G0439
- TWI60G1545

MapMan bin: Photosynthesis > calvin cycle > phosphopentose epimerase
Identifier: 1.2.10
Parent bin: Photosynthesis > calvin cycle
